Phospholipid metabolism in Sinobacterium caligoides

Class: Lipid metabolism. Proteins placed by automatic annotation (unreviewed entries).

Member: phosphate acyltransferase (EC 2.3.1.274). Genes: plsX (EDC56_2697, A0A3N2DJT6)
  a fatty acyl-[ACP] + phosphate = an acyl phosphate + holo-[ACP] [RHEA:42292]
